# Nonribosomal peptide structures - Streptomyces violaceusniger
KEGG pathway svl01054
Organism: Streptomyces violaceusniger (Prokaryotes > Bacteria > Actinomycetota > Streptomyces)
Projected from a reference pathway through KEGG orthologs, so not all of it need apply to this organism.
Class: Metabolism > Metabolism of terpenoids and polyketides

[Genes]
  Strvi_7609: aspartate racemase [K01779; EC 5.1.1.13]

[Compounds on the reference map, across all species]
L-Serine; Viomycin; Bleomycin B2; Microcystin LR; Gramicidin S; Pristinamycin IA; Mycosubtilin; Tyrocidine; Fengycin; Surfactin; Lichenysin D; Iturin A; Bacillomycin D; Syringomycin; Bacitracin A; Aminomalonyl-[acp]; Colibactin
